DUMP biosynthesis in Pseudothauera nasutitermitis

Class: Pyrimidine metabolism. Proteins placed by automatic annotation (unreviewed entries).

Sub-pathway: dUMP from dCTP (dUTP route)
Step 1 of 2: dCTP deaminase (EC 3.5.4.13). Genes: dcd (E6C76_13245, A0A4S4AUD6)
  dCTP + H2O + H(+) = dUTP + NH4(+) [RHEA:22680]
Step 2 of 2: dUTP diphosphatase (EC 3.6.1.23). Genes: dut (E6C76_18990, A0A4S4ARE0)
  dUTP + H2O = dUMP + diphosphate + H(+) [RHEA:10248]
